farnesene biosynthesis

Organism: Panicum virgatum
Source: SwitchgrassCyc enzyme list, placed on PMN pathways by enzyme name (computationally predicted pathway/genome database)

Reactions in order:
1. (2E,6E)-farnesyl diphosphate => (E,E)-α-farnesene + diphosphate (EC 4.2.3.46; RXN-8574)
   no enzyme is linked to this step in the database
2. (2E,6E)-farnesyl diphosphate => (E)-β-farnesene + diphosphate (EC 4.2.3.47; RXN-8422)
   enzyme: (E)-beta-farnesene synthase, encoded by Pavir.7KG126700, Pavir.6KG047135, Pavir.6KG047500, Pavir.7NG405000
3. (2E,6E)-farnesyl diphosphate => (Z,E)-α-farnesene + diphosphate (EC 4.2.3; RXN-8931)
   no enzyme is linked to this step in the database
   follows step 1

Genes (4): Pavir.7KG126700, Pavir.6KG047135, Pavir.6KG047500, Pavir.7NG405000

Identifier: PWY-5725
Pathway class: Generation of Precursor Metabolites and Energy; Sesquiterpenoid Biosynthesis
Linked pathways: (2E,6E)-farnesyl diphosphate -> trans, trans-farnesyl diphosphate biosynthesis
Evidence in the reference record: experimental
References: PMID 15918888

Summary (from the reference record of this pathway):
Farnesenes are a group of closely related sesquiterpenoids and occur as α- and β- isomers. The α-farnesene can exist in four isomeric forms, (E,E)-α-farnesene, (E,Z), (Z,Z), and (Z,E)-α-farnesene, of these, the most abundant one is (E,E)-alpha;-farnesene. (E,E)-α-farnesene is produced by a number of plant tissues in response to herbivory, wounding, pathogen and general defense [PMID 15896363] and it is emitted as an attractant in codling moth and is a sex pheromone in mice [PMID 1798765]. There is also evidence for differential levels of α-farnesene emissions from the flowers of various ecotypes of Arabidopsis, but it is unclear whether this is the E,E or E,Z form of the compound [PMID 15918888]. (E)-β-farnesene is regarded as an alarm pheromone of aphids and wild potato (S. barthaultii) releases this compound from its trichomes as a defense against aphids. This compound can also be detected in the set of volatiles emitted from Arabidopsis flowers [PMID 15918888]. Biosynthesis of (E,E)-α-farnesene has been extensively studied in apples as they result in a serious physiological condition called scald, affecting the commercial aspects of fruit storage and saleability [PMID 14740213]. Accumulation of (E,E)-α-farnesene is in the the epidermal and hypodermal cell layers of fruits, and high levels are reported in the epicuticular coating of scald-susceptible apples during the first weeks of storage [PMID 14740213]. Farnesenes are synthesized via the mevalonate pathway I through trans, trans-farnesyl diphosphate biosynthesis and the final rate limiting enzyme (farnesene synthase) converts (2E,6E)-farnesyl diphosphate into farnesene.
